Organism: Actinocrinis puniceicyclus. Proteins placed by automatic annotation (unreviewed entries).

Sub-pathway: (S)-tetrahydrodipicolinate from L-aspartate
Step 1 of 4: aspartate kinase (EC 2.7.2.4). Genes: KGA66_06745 (A0A8J7WNM6)
  L-aspartate + ATP = 4-phospho-L-aspartate + ADP [RHEA:23776]
Step 2 of 4: aspartate-semialdehyde dehydrogenase (EC 1.2.1.11). Genes: asd (KGA66_06750, A0A8J7WKW8)
  L-aspartate 4-semialdehyde + phosphate + NADP(+) = 4-phospho-L-aspartate + NADPH + H(+) [RHEA:24284]
Step 3 of 4: 4-hydroxy-tetrahydrodipicolinate synthase (EC 4.3.3.7). Genes: dapA (KGA66_19860, A0A8J8BEM3)
  L-aspartate 4-semialdehyde + pyruvate = (2S,4S)-4-hydroxy-2,3,4,5-tetrahydrodipicolinate + H2O + H(+) [RHEA:34171]
Step 4 of 4: 4-hydroxy-tetrahydrodipicolinate reductase (EC 1.17.1.8). Genes: dapB (KGA66_19880, A0A8J8BEA5)
  (S)-2,3,4,5-tetrahydrodipicolinate + NADP(+) + H2O = (2S,4S)-4-hydroxy-2,3,4,5-tetrahydrodipicolinate + NADPH + H(+) [RHEA:35331]
  (S)-2,3,4,5-tetrahydrodipicolinate + NAD(+) + H2O = (2S,4S)-4-hydroxy-2,3,4,5-tetrahydrodipicolinate + NADH + H(+) [RHEA:35323]

Sub-pathway: DL-2,6-diaminopimelate from LL-2,6-diaminopimelate
Step 1 of 1: diaminopimelate epimerase (EC 5.1.1.7). Genes: dapF (KGA66_16765, A0A8J7WRK0), dapF (KGA66_00895, A0A8J8BA06)
  (2S,6S)-2,6-diaminopimelate = meso-2,6-diaminopimelate [RHEA:15393]

Sub-pathway: L-lysine from DL-2,6-diaminopimelate
Step 1 of 1: diaminopimelate decarboxylase (EC 4.1.1.20). Genes: lysA (KGA66_24825, A0A8J8BEE3)
  meso-2,6-diaminopimelate + H(+) = L-lysine + CO2 [RHEA:15101]

Pathway: L-lysine biosynthesis via DAP pathway (amino-acid biosynthesis) in Actinocrinis puniceicyclus.
